One subsystem of AGORA2 Coprococcus comes ERR1022354, a genome-scale metabolic model of Coprococcus comes ERR1022354, version 2.01: 29 reactions and 19 genes.

1. CDP-glycerol polyglycerophosphate glycerophosphotransferase
   N-Acetyl-beta-D-mannosaminyl-1,4-N-acetyl-D- glucosaminyldiphosphoundecaprenol + 45 CDPglycerol ⇌ 45 CMP + 45 H+ + Prenol-45n teichoic acid  (cytosol)
   MetaNetX MNXR28650

2. D-alanine-polyphosphoribitol ligase
   45 D-alanine + 45 ATP + Prenol-45n teichoic acid → 45 AMP + 45 H2O + 45 Diphosphate + Prenol-45n teichoic acid-alanine substituted  (cytosol)
   MetaNetX MNXR28649

3. Teichoic acid D-alanine substituted export
   Peptidoglycan polymer (n-1 subunits) + Prenol-45n teichoic acid-alanine substituted ⇌ glycerol teichoic acid (n=45), linked, D-ala substituted + Undecaprenyl phosphate  (cytosol)
   Genes: (ERR1022354.contigs.RAST.CDS.542 or ERR1022354.contigs.RAST.CDS.1745) and unknown gene
   MetaNetX MNXR28654

4. UDP-N-acetylglucosamine:undecaprenylphosphate N-acetylglucosamine -1-phosphate transferase, EC 2.7.8.33
   UDP-N-acetyl-alpha-D-glucosamine(2-) + Undecaprenyl phosphate → UMP + Undecaprenyl diphospho N-acetyl-glucosamine  (cytosol)
   MetaNetX MNXR81467

5. Minor teichoic acid synthesis (n=30)
   H2O + 30 UDP-N-acetyl-D-galactosamine(2-) + 30 UDPglucose ⇌ minor teichoic acid (acetylgalactosamine glucose phosphate, n=30) + 30 UDP + 30 UMP  (cytosol)
   MetaNetX MNXR84311

6. phospho-N-acetylmuramoyl-pentapeptide-transferase (gamma-glutamate), EC 2.7.8.13
   UDP-N-acetylmuramoyl-L-alanyl-gamma-D-glutamyl-L-lysyl-D-alanyl-D-alanine + Undecaprenyl phosphate → Undecaprenyl-diphospho-N-acetylmuramoyl-L-alanyl-gamma-D-glutamyl-L-lysyl-D-alanyl-D-alanine + UMP  (cytosol)
   Genes: ERR1022354.contigs.RAST.CDS.2943
   MetaNetX MNXR55822

7. UDP-N-acetylglucosamine-N-acetylmuramyl-(pentapeptide)pyrophosphoryl-undecaprenol N-acetylglucosamine transferase, EC 2.4.1.227
   Undecaprenyl-diphospho-N-acetylmuramoyl-L-alanyl-gamma-D-glutamyl-L-lysyl-D-alanyl-D-alanine + UDP-N-acetyl-alpha-D-glucosamine(2-) → H+ + Undecaprenyl-diphospho-N-acetylmuramoyl-(N-acetylglucosamine)-L-alanyl-gamma-D-glutamyl-L-lysyl-D-alanyl-D-alanine + UDP  (cytosol)
   Genes: ERR1022354.contigs.RAST.CDS.1512
   MetaNetX MNXR55984

8. glutamine synthetase (uaaGgla), EC 6.3.1.2
   ATP + Ammonium + Undecaprenyl-diphospho-N-acetylmuramoyl-(N-acetylglucosamine)-L-alanyl-gamma-D-glutamyl-L-lysyl-D-alanyl-D-alanine → ADP + H+ + phosphate + Undecaprenyl-diphospho-N-acetylmuramoyl-(N-acetylglucosamine)-L-alanyl-D-isoglutaminyl-L-lysyl-D-alanyl-D-alanine  (cytosol)
   Genes: ERR1022354.contigs.RAST.CDS.133
   MetaNetX MNXR83020

9. phospho-N-acetylmuramoyl-pentapeptide-transferase (meso-2,6-diaminopimelate), EC 2.7.8.13
   Undecaprenyl phosphate + UDP-N-acetylmuramoyl-L-alanyl-D-glutamyl-meso-2,6-diaminopimeloyl-D-alanyl-D-alanine → Undecaprenyl-diphospho-N-acetylmuramoyl-L-alanyl-D-glutamyl-meso-2,6-diaminopimeloyl-D-alanyl-D-alanine + UMP  (cytosol)
   Genes: ERR1022354.contigs.RAST.CDS.2943
   MetaNetX MNXR4101

10. UDP-N-acetylglucosamine-N-acetylmuramyl-(pentapeptide)pyrophosphoryl-undecaprenol N-acetylglucosamine transferase, EC 2.4.1.227
   UDP-N-acetyl-alpha-D-glucosamine(2-) + Undecaprenyl-diphospho-N-acetylmuramoyl-L-alanyl-D-glutamyl-meso-2,6-diaminopimeloyl-D-alanyl-D-alanine → H+ + Undecaprenyl-diphospho-N-acetylmuramoyl-(N-acetylglucosamine)-L-ala-D-glu-meso-2,6-diaminopimeloyl-D-ala-D-ala + UDP  (cytosol)
   Genes: ERR1022354.contigs.RAST.CDS.1512
   MetaNetX MNXR55985

11. glutamine synthetase (uaagmda), EC 6.3.1.2
   ATP + Ammonium + Undecaprenyl-diphospho-N-acetylmuramoyl-(N-acetylglucosamine)-L-ala-D-glu-meso-2,6-diaminopimeloyl-D-ala-D-ala → ADP + H+ + phosphate + Undecaprenyl-diphospho-N-acetylmuramoyl-(N-acetylglucosamine)-L-alanyl-D-glutaminyl-meso-2,6-diaminopimeloyl-D-alanyl-D-alanine  (cytosol)
   Genes: ERR1022354.contigs.RAST.CDS.133
   MetaNetX MNXR83021

12. Peptidoglycan subunit synthesis
   Peptidoglycan polymer (n-1 subunits) + H+ + Undecaprenyl-diphospho-N-acetylmuramoyl-(N-acetylglucosamine)-L-ala-D-glu-meso-2,6-diaminopimeloyl-D-ala-D-ala → Peptidoglycan polymer (n subunits) + CO2 + Undecaprenyl diphosphate  (cytosol)
   Genes: ERR1022354.contigs.RAST.CDS.2014
   MetaNetX MNXR67415

13. undecaprenyl-diphosphatase, EC 3.6.1.27
   H2O + Undecaprenyl diphosphate → H+ + phosphate + Undecaprenyl phosphate  (cytosol)
   Genes: ERR1022354.contigs.RAST.CDS.2646
   MetaNetX MNXR55989

14. Teichoic acid glucose substituted export
   Peptidoglycan polymer (n-1 subunits) + Prenol-45n teichoic acid-glucose substituted ⇌ glycerol teichoic acid (n=45), linked, glucose substituted + Undecaprenyl phosphate  (cytosol)
   Genes: (ERR1022354.contigs.RAST.CDS.1745 or ERR1022354.contigs.RAST.CDS.542) and unknown gene
   MetaNetX MNXR28653

15. Teichoic acid unsubstituted export
   Peptidoglycan polymer (n-1 subunits) + Prenol-45n teichoic acid ⇌ glycerol teichoic acid (n=45), linked, unsubstituted + Undecaprenyl phosphate  (cytosol)
   Genes: unknown gene and (ERR1022354.contigs.RAST.CDS.542 or ERR1022354.contigs.RAST.CDS.1745)
   MetaNetX MNXR28652

16. Polyglycerol-phosphate alpha-glucosyltransferase
   Prenol-45n teichoic acid + 45 UDPglucose ⇌ 45 H+ + Prenol-45n teichoic acid-glucose substituted + 45 UDP  (cytosol)
   MetaNetX MNXR80491

17. glucosamine-1-phosphate N-acetyltransferase, EC 2.3.1.157
   Acetyl-CoA + D-Glucosamine 1-phosphate → N-Acetyl-D-glucosamine 1-phosphate + CoA + H+  (cytosol)
   Genes: unknown gene and ERR1022354.contigs.RAST.CDS.1871
   MetaNetX MNXR2417

18. glutamine synthetase (uaaAgld), EC 6.3.1.2
   ATP + Ammonium + Undecaprenyl-diphospho-N-acetylmuramoyl-(N-acetylglucosamine)-L-alanyl-D-glutamyl-L-lysyl-D-alanyl-D-alanine → ADP + H+ + phosphate + Undecaprenyl-diphospho-N-acetylmuramoyl-(N-acetylglucosamine)-L-alanyl-D-glutaminyl-L-lysyl-D-alanyl-D-alanine  (cytosol)
   Genes: ERR1022354.contigs.RAST.CDS.133
   MetaNetX MNXR83019

19. Hexadecanoyl(palmitoyl)-glycerol-3-phosphate O-acyltransferase
   Glycerol 3-phosphate + fa6coa,Iso-C16:0 CoA Isohexadecanoyl-CoA ⇌ 1-hexadecanoyl-sn-glycerol 3-phosphate + CoA  (cytosol)
   Genes: ERR1022354.contigs.RAST.CDS.485 and ERR1022354.contigs.RAST.CDS.3304
   MetaNetX MNXR80496

20. phosphoglucosamine mutase, EC 5.4.2.10
   D-Glucosamine 1-phosphate ⇌ D-Glucosamine 6-phosphate  (cytosol)
   Genes: ERR1022354.contigs.RAST.CDS.93
   MetaNetX MNXR4183

21. Stearoyl-glycerol-3-phosphate O-acyltransferase
   Glycerol 3-phosphate + Stearoyl-CoA (n-C18:0CoA) → 1-octadecanoyl-sn-glycerol 3-phosphate + CoA  (cytosol)
   Genes: ERR1022354.contigs.RAST.CDS.485 and ERR1022354.contigs.RAST.CDS.3304
   MetaNetX MNXR92341

22. Tetradecanoyl-CoA(myristoyl)-glycerol-3-phosphate O-acyltransferase
   Glycerol 3-phosphate + Tetradecanoyl-CoA (n-C14:0CoA) ⇌ 1-tetradecanoyl-sn-glycerol 3-phosphate + CoA  (cytosol)
   Genes: ERR1022354.contigs.RAST.CDS.3304 and ERR1022354.contigs.RAST.CDS.485
   MetaNetX MNXR28660

23. DTDP-4-Dehydrorhamnose 3, 5-Epimerase, EC 5.1.3.13
   dTDP-4-dehydro-6-deoxy-alpha-D-glucose(2-) → dTDP-4-dehydro-6-deoxy-L-mannose(2-)  (cytosol)
   Genes: ERR1022354.contigs.RAST.CDS.1731 or ERR1022354.contigs.RAST.CDS.553
   MetaNetX MNXR74752

24. UDP-N-acetylenolpyruvoylglucosamine reductase, EC 1.1.1.158
   H+ + NADPH + UDP-N-acetyl-3-O-(1-carboxyvinyl)-D-glucosamine → NADP+ + UDP-N-acetylmuramate  (cytosol)
   Genes: ERR1022354.contigs.RAST.CDS.2618
   MetaNetX MNXR55988

25. UDP-N-acetylmuramoyl-L-alanine synthetase, EC 6.3.2.8
   L-alanine + ATP + UDP-N-acetylmuramate → ADP + H+ + phosphate + UDP-N-acetylmuramoyl-L-alanine  (cytosol)
   Genes: ERR1022354.contigs.RAST.CDS.1251
   MetaNetX MNXR55986

26. UDP-N-acetylmuramoyl-L-alanyl-D-glutamate synthetase, EC 6.3.2.9
   ATP + D-Glutamate + UDP-N-acetylmuramoyl-L-alanine → ADP + H+ + phosphate + UDP-N-acetylmuramoyl-L-alanyl-D-glutamate  (cytosol)
   Genes: ERR1022354.contigs.RAST.CDS.2942
   MetaNetX MNXR5205

27. UDP-N-acetylmuramoyl-L-alanyl-D-glutamyl-meso-2,6-diaminopimelate synthetase, EC 6.3.2.13
   meso-2,6-Diaminoheptanedioate + ATP + UDP-N-acetylmuramoyl-L-alanyl-D-glutamate → ADP + H+ + phosphate + UDP-N-acetylmuramoyl-L-alanyl-D-gamma-glutamyl-meso-2,6-diaminopimelate  (cytosol)
   Genes: ERR1022354.contigs.RAST.CDS.226 or ERR1022354.contigs.RAST.CDS.224
   MetaNetX MNXR5186

28. UDP-N-acetylmuramoyl-L-alanyl-D-glutamyl-meso-2,6-diaminopimeloyl-D-alanyl-D-alanine synthetase, EC 6.3.2.15
   D-Alanyl-D-alanine + ATP + UDP-N-acetylmuramoyl-L-alanyl-D-gamma-glutamyl-meso-2,6-diaminopimelate → ADP + H+ + phosphate + UDP-N-acetylmuramoyl-L-alanyl-D-glutamyl-meso-2,6-diaminopimeloyl-D-alanyl-D-alanine  (cytosol)
   MetaNetX MNXR5251

29. Undecaprenyl diphosphate synthase, EC 2.5.1.31
   Farnesyl diphosphate + 8 Isopentenyl diphosphate → 8 Diphosphate + Undecaprenyl diphosphate  (cytosol)
   Genes: ERR1022354.contigs.RAST.CDS.2326
   MetaNetX MNXR55990

Genes: ERR1022354.contigs.RAST.CDS.1871, ERR1022354.contigs.RAST.CDS.133, ERR1022354.contigs.RAST.CDS.485, ERR1022354.contigs.RAST.CDS.3304, ERR1022354.contigs.RAST.CDS.2943, ERR1022354.contigs.RAST.CDS.2014, ERR1022354.contigs.RAST.CDS.93, ERR1022354.contigs.RAST.CDS.1731, ERR1022354.contigs.RAST.CDS.553, ERR1022354.contigs.RAST.CDS.542, ERR1022354.contigs.RAST.CDS.1745, ERR1022354.contigs.RAST.CDS.226, ERR1022354.contigs.RAST.CDS.224, ERR1022354.contigs.RAST.CDS.1512, ERR1022354.contigs.RAST.CDS.2942, ERR1022354.contigs.RAST.CDS.1251, ERR1022354.contigs.RAST.CDS.2618, ERR1022354.contigs.RAST.CDS.2646, ERR1022354.contigs.RAST.CDS.2326

Subsystem: Cell wall biosynthesis